One subsystem of KBase model GCF_000953535.1, a genome-scale metabolic model of Fermentimonas caenicola: 10 reactions and 10 genes.
The model file names no subsystems; reactions are grouped by the subsystem or pathway that their identifiers have in BiGG, VMH, KEGG or MetaCyc, so a group may be only a fragment of its pathway.

reaction | equation | compartment | EC | gene rule | PMID
acetyl-CoA:L-serine O-acetyltransferase | Acetyl-CoA + L-Serine → CoA + O-Acetyl-L-serine | cytosol | 2.3.1.30 | ING2E5B_RS08910 | -
O3-acetyl-L-serine:hydrogen-sulfide 2-amino-2-carboxyethyltransferase | H2S + O-Acetyl-L-serine → Acetate + L-Cysteine | cytosol | 2.5.1.47, 2.5.1.65 | ING2E5B_RS08915 and ING2E5B_RS04535 | -
L-Cysteine hydrogen-sulfide-lyase (deaminating; pyruvate-forming) | H2O + L-Cysteine → NH3 + Pyruvate + H+ + H2S | cytosol | 4.1.99.1, 4.4.1.1, 4.4.1.28 | ING2E5B_RS06265 | -
O4-succinyl-L-homoserine:hydrogen sulfide S-(3-amino-3-carboxypropyl)transferase | H2S + O-Succinyl-L-homoserine → Succinate + Homocysteine | cytosol | 2.5.1.-, 2.5.1.48 | ING2E5B_RS04515 and ING2E5B_RS09225 | -
5-Methyltetrahydrofolate:L-homocysteine S-methyltransferase | Homocysteine + 5-Methyltetrahydrofolate ⇌ L-Methionine + Tetrahydrofolate | cytosol | 2.1.1.13 | ING2E5B_RS00560 | -
ATP:L-methionine S-adenosyltransferase | H2O + ATP + L-Methionine → Phosphate + PPi + S-Adenosyl-L-methionine + H+ | cytosol | 2.5.1.6 | ING2E5B_RS00835 | -
S-Adenosyl-L-homocysteine hydrolase | H2O + S-Adenosyl-homocysteine ⇌ Homocysteine + Adenosine | cytosol | 3.3.1.1 | ING2E5B_RS04610 | -
O-acetyl-L-homoserine:hydrogen sulfide S-(3-amino-3-carboxypropyl)transferase | H2S + O-Acetyl-L-homoserine → Acetate + Homocysteine | cytosol | 2.5.1.49, 4.2.99.10 | ING2E5B_RS04515 and ING2E5B_RS09225 | -
O-acetyl-L-homoserine acetate-lyase (L-homocysteine forming) | H2S2O3 + O-Acetyl-L-homoserine + trdrd → Acetate + H+ + Sulfite + Homocysteine + trdox | cytosol | - | ING2E5B_RS04515 and ING2E5B_RS09225 | -
Succinyl-CoA:L-homoserine O-succinyltransferase | Succinyl-CoA + L-Homoserine → CoA + O-Succinyl-L-homoserine | cytosol | 2.3.1.46 | ING2E5B_RS06075 | -

Subsystem: Cysteine and methionine metabolism